L-leucine degradation I

Organism: Phyllostachys edulis
Source: MosobambooCyc enzyme list, placed on PMN pathways by enzyme name (computationally predicted pathway/genome database)

Identifier: LEU-DEG2-PWY
Pathway class: L-leucine Degradation
Evidence in the reference record: computational

Summary (from the reference record of this pathway):
In plants the branched-chain amino acids, leucine, isoleucine and valine, can be broken down. The end products of the catabolic pathways, acetyl-CoA, propionyl-CoA and acetoacetate, enter the TCA cycle to generate energy. The branched-chain amino acids promote their own degradations, but only during seed germination, senescence, or under sugar starvation. It suggests the degradation pathways provide alternative carbon sources for the plant during severe conditions. In addition, the branched-chain amino acids and their derived alpha-keto acids are cytotoxic. Thus the degradation pathways may be an important detoxification mechanism to prevent their build-up. Degradation of the three branched-chain amino acids shares the same enzymes for the initial steps. All the Arabidopsis enzymes for leucine degradation have been detected in mitochondria [PMID 14764908], suggesting a mitochondrial location of the pathway. A few later step enzymes for isoleucine and valine degradation were not detected in this organelle. Rather, they were found in peroxisomes. It is possible that the degradation of isoleucine and valine spans mitochondria and peroxisomes in Arabidopsis [PMID 14764908]. In some other plants including mung bean and sunflower, isolated peroxisomes can convert labeled branched-chain amino acids to propionyl- and acetyl-CoAs. It indicates peroxisomes could be the sole location of branched-chain amino acid degradation pathways in certain species [PMID 16666252, 16667190].

Reactions in order:
1. L-leucine + 2-oxoglutarate <=> L-glutamate + 4-methyl-2-oxopentanoate (EC 2.6.1.6, 2.6.1.42; BRANCHED-CHAINAMINOTRANSFERLEU-RXN)
   enzyme: leucine transaminase, encoded by PH02Gene19153, PH02Gene40620, PH02Gene13655, PH02Gene18863, PH02Gene18938, PH02Gene01621, PH02Gene02962, PH02Gene26720, PH02Gene34844, PH02Gene34847
2. 4-methyl-2-oxopentanoate + coenzyme A + NAD+ => isovaleryl-CoA + CO2 + NADH (EC 1.2.1.25; 2KETO-4METHYL-PENTANOATE-DEHYDROG-RXN)
   no enzyme is linked to this step in the database
3. isovaleryl-CoA + an oxidized electron-transfer flavoprotein + H+ => 3-methylcrotonyl-CoA + a reduced electron-transfer flavoprotein (EC 1.3.8.4; RXN0-2301)
   enzyme: isovaleryl-CoA dehydrogenase, encoded by PH02Gene04372, PH02Gene04374, PH02Gene04375
4. 3-methylcrotonyl-CoA + hydrogen carbonate + ATP => 3-methylglutaconyl-CoA + ADP + phosphate + H+ (EC 6.4.1.4; METHYLCROTONYL-COA-CARBOXYLASE-RXN)
   enzyme: 3-methylcrotonyl-CoA carboxylase, encoded by PH02Gene31180, PH02Gene01126, PH02Gene09227, PH02Gene35423, PH02Gene42746, PH02Gene40217
5. H2O + 3-methylglutaconyl-CoA => (S)-3-hydroxy-3-methylglutaryl-CoA (EC 4.2.1.18; METHYLGLUTACONYL-COA-HYDRATASE-RXN)
   enzyme: methylglutaconyl-CoA hydratase, encoded by PH02Gene47054, PH02Gene28931
6. (S)-3-hydroxy-3-methylglutaryl-CoA => acetoacetate + acetyl-CoA (EC 4.1.3.4; HYDROXYMETHYLGLUTARYL-COA-LYASE-RXN)
   enzyme: hydroxymethylglutaryl-CoA lyase, encoded by PH02Gene13203, PH02Gene09889, PH02Gene20537, PH02Gene41554

Genes (25): PH02Gene19153, PH02Gene40620, PH02Gene13655, PH02Gene18863, PH02Gene18938, PH02Gene01621, PH02Gene02962, PH02Gene26720, PH02Gene34844, PH02Gene34847, PH02Gene04372, PH02Gene04374, PH02Gene04375, PH02Gene31180, PH02Gene01126, PH02Gene09227, PH02Gene35423, PH02Gene42746, PH02Gene40217, PH02Gene47054, PH02Gene28931, PH02Gene13203, PH02Gene09889, PH02Gene20537, PH02Gene41554
